Organism: Cupriavidus necator H16. Proteins placed by automatic annotation (unreviewed entries).

Other members. Genes: nasD (H16_B0779, Q0K353)

Pathway: nitrate reduction (assimilation) (nitrogen metabolism) in Cupriavidus necator H16.
